UDP-alpha-D-glucuronate biosynthesis in Pararhodobacter aggregans

Class: Nucleotide-sugar biosynthesis. Proteins placed by automatic annotation (unreviewed entries).

Sub-pathway: UDP-alpha-D-glucuronate from UDP-alpha-D-glucose
Step 1 of 1: UDP-glucose 6-dehydrogenase (EC 1.1.1.22). Genes: DDE23_11390 (A0A2T7URW1)
  UDP-alpha-D-glucose + 2 NAD(+) + H2O = UDP-alpha-D-glucuronate + 2 NADH + 3 H(+) [RHEA:23596]
